# Carbon fixation pathways in prokaryotes - Candidatus Annandia adelgestsuga
KEGG pathway aade00720
Organism: Candidatus Annandia adelgestsuga (Prokaryotes > Bacteria > Enterobacteria > Annandia)
Projected from a reference pathway through KEGG orthologs, so not all of it need apply to this organism.
Only part of this genome's gene assignments is listed here.
Class: Metabolism > Energy metabolism

Carbon fixation is an important pathway for autotrophs living in various environments. Plants and cyanobacteria fix CO2 as organic compounds using solar energy mainly by the reductive pentose phosphate cycle (also called Calvin cycle, Calvin-Benson cycle, or Calvin-Benson-Bassham cycle). There are, at least, five additional carbon fixation pathways known to exist in autotrophic bacteria and archaea, which differ in reducing compounds, energy source, and oxygen sensitivity of enzymes. (i) The reductive citric acid cycle (Arnon-Buchanan cycle) is found in microaerophiles and anaerobes, such as green sulfur bacteria. In one complete turn of this cycle, four molecules of CO2 are fixed by the enzymes that are sensitive to oxygen, resulting in the production of one molecule of oxaloacetate, which is itself an intermediate of the cycle. (ii) The reductive acetyl-CoA pathway (Wood-Ljungdahl pathway) is found in strictly anaerobic bacteria and archaea (Proteobacteria, Planctomycetes, Spirochaetes, and Euryarchaeota), some of which are methane-forming. A bifunctional enzyme, carbon monoxide dehydrogenase/acetyl-CoA synthase, catalyzes the reactions from CO2 to CO and from CO2 to a methyl group, and then to generate acetyl-CoA. (iii) The 3-hydroxypropionate bicycle is found in some green non-sulphur bacteria of the family Chloroflexaceae. In one complete turn of this bicycle, three molecules of bicarbonate are converted into one molecule of pyruvate. In addition, this bicycle provides the secondary benefit of useful intermediates for biosynthesis: acetyl-CoA, glyoxylate, and succinyl-CoA. (iv) The hydroxypropionate-hydroxybutyrate cycle is found in aerobic Crenarchaeota, Acidianus, Metallosphaera, and Sulfolobales. Some of the intermediates and the carboxylation reactions are the same as in the 3-hydroxypropionate bicycle. One complete turn of this cycle generates two molecules of acetyl-CoA, one of which is reutilized in the the cycle and the other is removed for cell material biosynthesis. (v) The dicarboxylate-hydroxybutyrate cycle was named after its intermediates: succinate (a kind of dicarboxylate) and hydroxybutyrate. This cycle has been found only in Ignicoccus hospitals, a strictly anaerobic hyperthermophilic archaea. Recent genome study suggests that this cycle may exist in Desulfurococcales (to which Ignicoccus belongs) and Thermoproteales (a taxon close to the origin of archaea). The first half of the cycle, from acetyl-CoA to succinate-CoA, corresponds to the reductive citric acid cycle and the latter half of the cycle, from succinate-CoA to two molecules of acetyl-CoA, corresponds to the hydroxypropionate-hydroxybutyrate cycle.

## Reactions
Succinate => Succinyl-CoA. ATP + Succinate + CoA <=> ADP + Orthophosphate + Succinyl-CoA (R00405, EC 6.2.1.5). Catalysed by succinyl-CoA synthetase alpha subunit: sucD (C3B56_00008); succinyl-CoA synthetase beta subunit: sucC (C3B56_00007).
10-Formyltetrahydrofolate => 5,10-Methenyltetrahydrofolate. 5,10-Methenyltetrahydrofolate + H2O <=> 10-Formyltetrahydrofolate + H+ (R01655, EC 3.5.4.9). Catalysed by methylenetetrahydrofolate dehydrogenase (NADP+) / methenyltetrahydrofolate cyclohydrolase: folD (C3B56_00259).
5,10-Methenyltetrahydrofolate => 5,10-Methylenetetrahydrofolate. 5,10-Methylenetetrahydrofolate + NADP+ <=> 5,10-Methenyltetrahydrofolate + NADPH (R01220, EC 1.5.1.5). Catalysed by methylenetetrahydrofolate dehydrogenase (NADP+) / methenyltetrahydrofolate cyclohydrolase: folD.
Acetyl phosphate <=> Acetate. ATP + Acetate <=> ADP + Acetyl phosphate (R00315, EC 2.7.2.1). Catalysed by acetate kinase: ackA (C3B56_00220).
